A KEGG organism pathway
Organism: Chelonia mydas (green sea turtle) (Eukaryotes > Animals > Reptiles > Testudines)
The steps and any description are KEGG's general ones. This genome's genes are matched to them by orthology.

## Reaction sequence 1
(1) 1-Phosphatidyl-D-myo-inositol => 1-Phosphatidyl-1D-myo-inositol 4-phosphate. ATP + 1-Phosphatidyl-D-myo-inositol <=> ADP + 1-Phosphatidyl-1D-myo-inositol 4-phosphate (R03361, EC 2.7.1.67). Catalysed by phosphatidylinositol 4-kinase A: PI4KA (102941020); phosphatidylinositol 4-kinase type 2: PI4K2A (102931428), PI4K2B (102944599); phosphatidylinositol 4-kinase B: PI4KB (102932909).
(2) 1-Phosphatidyl-1D-myo-inositol 4-phosphate => 1-Phosphatidyl-D-myo-inositol 4,5-bisphosphate. ATP + 1-Phosphatidyl-1D-myo-inositol 4-phosphate <=> ADP + 1-Phosphatidyl-D-myo-inositol 4,5-bisphosphate (R03469, EC 2.7.1.68). Catalysed by 1-phosphatidylinositol-4-phosphate 5-kinase: 102940695, PIP5K1B (102947027), PIP5K1C (102947100); phosphatidylinositol-4-phosphate 5-kinase-like protein 1: PIP5KL1 (102932642).
(3) 1-Phosphatidyl-D-myo-inositol 4,5-bisphosphate => D-myo-Inositol 1,4,5-trisphosphate. 1-Phosphatidyl-D-myo-inositol 4,5-bisphosphate + H2O <=> D-myo-Inositol 1,4,5-trisphosphate + 1,2-Diacyl-sn-glycerol (R03435, EC 3.1.4.11). Catalysed by phosphatidylinositol phospholipase C, gamma-1: PLCG1 (102944142), 102946940; phosphatidylinositol phospholipase C, delta: PLCD1 (102932314), PLCD4 (102935898), PLCD3 (102944425); phosphatidylinositol phospholipase C, beta: PLCB2 (102931046), PLCB3 (102932254), PLCB1 (102942020), PLCB4 (102942246); phosphatidylinositol phospholipase C, gamma-2: PLCG2 (102930635); phosphatidylinositol phospholipase C, epsilon: PLCE1 (102943550); phosphatidylinositol phospholipase C, zeta: PLCZ1 (102941985); phosphatidylinositol phospholipase C, eta: PLCH2 (102935782), PLCH1 (102942071).
(4) D-myo-Inositol 1,4,5-trisphosphate => 1D-myo-Inositol 1,3,4,5-tetrakisphosphate. ATP + D-myo-Inositol 1,4,5-trisphosphate <=> ADP + 1D-myo-Inositol 1,3,4,5-tetrakisphosphate (R03433, EC 2.7.1.127). Catalysed by 1D-myo-inositol-triphosphate 3-kinase: 102937000, ITPKA (102938674), ITPKC (102944479), ITPKB (102945685).

## Reaction sequence 2
(1) 1D-myo-Inositol 1,3,4,5-tetrakisphosphate => 1D-myo-Inositol 1,3,4-trisphosphate. 1D-myo-Inositol 1,3,4,5-tetrakisphosphate + H2O <=> 1D-myo-Inositol 1,3,4-trisphosphate + Orthophosphate (R03430, EC 3.1.3.56). Catalysed by inositol polyphosphate 5-phosphatase INPP5A: INPP5A (102929515); inositol polyphosphate 5-phosphatase INPP5J/K: INPP5J (102943056), INPP5K (102944286).
(2) 1D-myo-Inositol 1,3,4-trisphosphate => D-myo-Inositol 3,4-bisphosphate. 1D-myo-Inositol 1,3,4-trisphosphate + H2O <=> D-myo-Inositol 3,4-bisphosphate + Orthophosphate (R03427, EC 3.1.3.57). Catalysed by inositol polyphosphate 1-phosphatase: INPP1 (102940917), 102947691.
(3) D-myo-Inositol 3,4-bisphosphate => 1D-myo-Inositol 3-phosphate. D-myo-Inositol 3,4-bisphosphate + H2O <=> 1D-myo-Inositol 3-phosphate + Orthophosphate (R04372, EC 3.1.3.66). Catalysed by inositol polyphosphate-4-phosphatase: INPP4B (102930596), INPP4A (102947983).
(4) 1D-myo-Inositol 3-phosphate => myo-Inositol. 1D-myo-Inositol 3-phosphate + H2O <=> myo-Inositol + Orthophosphate (R01187, EC 3.1.3.25). Catalysed by myo-inositol-1(or 4)-monophosphatase: IMPA2 (102944081), IMPA1 (102944127).

## Reaction sequence 3
(1) 1D-myo-Inositol 1,3,4-trisphosphate => 1D-myo-Inositol 1,3,4,6-tetrakisphosphate. ATP + 1D-myo-Inositol 1,3,4-trisphosphate <=> ADP + 1D-myo-Inositol 1,3,4,6-tetrakisphosphate (R03429, EC 2.7.1.159). Catalysed by inositol-1,3,4-trisphosphate 5/6-kinase / inositol-tetrakisphosphate 1-kinase: 102932685, ITPK1 (102933310).
(2) 1D-myo-Inositol 1,3,4,6-tetrakisphosphate => 1D-myo-Inositol 1,3,4,5,6-pentakisphosphate. ATP + 1D-myo-Inositol 1,3,4,6-tetrakisphosphate <=> ADP + 1D-myo-Inositol 1,3,4,5,6-pentakisphosphate (R03478, EC 2.7.1.140). Catalysed by inositol-polyphosphate multikinase: IPMK (102934554).
(3) 1D-myo-Inositol 1,3,4,5,6-pentakisphosphate => Phytic acid. Phytic acid + ADP <=> 1D-myo-Inositol 1,3,4,5,6-pentakisphosphate + ATP (R05202, EC 2.7.1.158). Catalysed by inositol-pentakisphosphate 2-kinase: IPPK (102944728).

## Further reactions
* 1-Phosphatidyl-D-myo-inositol => Inositol 1-phosphate. 1-Phosphatidyl-D-myo-inositol + H2O <=> Inositol 1-phosphate + 1,2-Diacyl-sn-glycerol (R03332, EC 3.1.4.11). Catalysed by phosphatidylinositol phospholipase C, gamma-1: PLCG1, 102946940; phosphatidylinositol phospholipase C, delta: PLCD1, PLCD4, PLCD3; phosphatidylinositol phospholipase C, beta: PLCB2, PLCB3, PLCB1, PLCB4; phosphatidylinositol phospholipase C, gamma-2: PLCG2; phosphatidylinositol phospholipase C, epsilon: PLCE1; phosphatidylinositol phospholipase C, zeta: PLCZ1; phosphatidylinositol phospholipase C, eta: PLCH2, PLCH1.
* Inositol 1-phosphate => myo-Inositol. Inositol 1-phosphate + H2O <=> myo-Inositol + Orthophosphate (R01185, EC 3.1.3.25). Catalysed by myo-inositol-1(or 4)-monophosphatase: IMPA2, IMPA1.
* 3-Oxopropanoate => Acetyl-CoA. 3-Oxopropanoate + CoA + NAD+ <=> Acetyl-CoA + CO2 + NADH + H+ (R00705, EC 1.2.1.18, 1.2.1.27). Catalysed by malonate-semialdehyde dehydrogenase (acetylating) / methylmalonate-semialdehyde dehydrogenase: ALDH6A1 (102943797).
* 3-Oxopropanoate => Acetyl-CoA. 3-Oxopropanoate + CoA + NADP+ <=> Acetyl-CoA + CO2 + NADPH + H+ (R00706, EC 1.2.1.18). Catalysed by malonate-semialdehyde dehydrogenase (acetylating) / methylmalonate-semialdehyde dehydrogenase: ALDH6A1.
* Glycerone phosphate => D-Glyceraldehyde 3-phosphate. D-Glyceraldehyde 3-phosphate <=> Glycerone phosphate (R01015, EC 5.3.1.1). Catalysed by triosephosphate isomerase (TIM): TPI1 (102931266).
* myo-Inositol => D-Glucuronate. myo-Inositol + Oxygen <=> D-Glucuronate + H2O (R01184, EC 1.13.99.1). Catalysed by inositol oxygenase: MIOX (102929345).
* myo-Inositol => 1-Phosphatidyl-D-myo-inositol. CDP-diacylglycerol + myo-Inositol <=> CMP + 1-Phosphatidyl-D-myo-inositol (R01802, EC 2.7.8.11). Catalysed by CDP-diacylglycerol--inositol 3-phosphatidyltransferase: CDIPT (114022331).
* 1-Phosphatidyl-D-myo-inositol => 1-Phosphatidyl-1D-myo-inositol 3-phosphate. ATP + 1-Phosphatidyl-D-myo-inositol <=> ADP + 1-Phosphatidyl-1D-myo-inositol 3-phosphate (R03362, EC 2.7.1.137, 2.7.1.154). Catalysed by phosphatidylinositol 3-kinase: PIK3C3 (102940165); phosphatidylinositol-4-phosphate 3-kinase: PIK3C2B (102936736), PIK3C2A (102936873), PIK3C2G (102941758).
* 1-Phosphatidyl-1D-myo-inositol 3-phosphate => 1-Phosphatidyl-D-myo-inositol. 1-Phosphatidyl-1D-myo-inositol 3-phosphate + H2O <=> 1-Phosphatidyl-D-myo-inositol + Orthophosphate (R03363, EC 3.1.3.64, 3.1.3.67). Catalysed by myotubularin: MTM1 (102932290); phosphatidylinositol-3,4,5-trisphosphate 3-phosphatase and dual-specificity protein phosphatase PTEN: PTEN (102941367).
* Phosphatidylinositol-3,4,5-trisphosphate => 1-Phosphatidyl-D-myo-inositol 4,5-bisphosphate. Phosphatidylinositol-3,4,5-trisphosphate + H2O <=> 1-Phosphatidyl-D-myo-inositol 4,5-bisphosphate + Orthophosphate (R04513, EC 3.1.3.67). Catalysed by phosphatidylinositol-3,4,5-trisphosphate 3-phosphatase and dual-specificity protein phosphatase PTEN: PTEN.
* 1-Phosphatidyl-D-myo-inositol 4,5-bisphosphate => 1-Phosphatidyl-1D-myo-inositol 4-phosphate. 1-Phosphatidyl-D-myo-inositol 4,5-bisphosphate + H2O <=> 1-Phosphatidyl-1D-myo-inositol 4-phosphate + Orthophosphate (R04404, EC 3.1.3.36). Catalysed by inositol polyphosphate 5-phosphatase INPP5B/F: INPP5B (102936655), OCRL (102939662); inositol polyphosphate 5-phosphatase INPP5E: INPP5E (102932373); synaptojanin: SYNJ1 (102938143), SYNJ2 (102938192).
* 1-Phosphatidyl-1D-myo-inositol 4-phosphate => 1-Phosphatidyl-1D-myo-inositol 3,4-bisphosphate. ATP + 1-Phosphatidyl-1D-myo-inositol 4-phosphate <=> ADP + 1-Phosphatidyl-1D-myo-inositol 3,4-bisphosphate (R05795, EC 2.7.1.154). Catalysed by phosphatidylinositol-4-phosphate 3-kinase: PIK3C2B, PIK3C2A, PIK3C2G.
* 1-Phosphatidyl-1D-myo-inositol 3,4-bisphosphate => 1-Phosphatidyl-1D-myo-inositol 3-phosphate. 1-Phosphatidyl-1D-myo-inositol 3,4-bisphosphate + H2O <=> 1-Phosphatidyl-1D-myo-inositol 3-phosphate + Orthophosphate (R07299, EC 3.1.3.66). Catalysed by inositol polyphosphate-4-phosphatase: INPP4B, INPP4A.
* 1-Phosphatidyl-1D-myo-inositol 3-phosphate => 1-Phosphatidyl-1D-myo-inositol 3,5-bisphosphate. ATP + 1-Phosphatidyl-1D-myo-inositol 3-phosphate <=> ADP + 1-Phosphatidyl-1D-myo-inositol 3,5-bisphosphate (R05802, EC 2.7.1.150). Catalysed by 1-phosphatidylinositol-3-phosphate 5-kinase: PIKFYVE (102942791).
* 1-Phosphatidyl-1D-myo-inositol 3,5-bisphosphate => 1-Phosphatidyl-1D-myo-inositol 5-phosphate. 1-Phosphatidyl-1D-myo-inositol 3,5-bisphosphate + H2O <=> 1-Phosphatidyl-1D-myo-inositol 5-phosphate + Orthophosphate (R10928, EC 3.1.3.95). Catalysed by myotubularin: MTM1; myotubularin-related protein 1/2: MTMR1 (102932512), MTMR2 (102941323); myotubularin-related protein 3/4: MTMR4 (102934887), MTMR3 (102945904); myotubularin-related protein 6/7/8: MTMR7 (102930575), MTMR8 (102931303), MTMR6 (102931382); myotubularin-related protein 14: MTMR14 (102939454).
* 1-Phosphatidyl-1D-myo-inositol 5-phosphate => 1-Phosphatidyl-D-myo-inositol 4,5-bisphosphate. ATP + 1-Phosphatidyl-1D-myo-inositol 5-phosphate <=> ADP + 1-Phosphatidyl-D-myo-inositol 4,5-bisphosphate (R05803, EC 2.7.1.149). Catalysed by 1-phosphatidylinositol-5-phosphate 4-kinase: PIP4K2A (102936489), PIP4K2B (102943782), PIP4K2C (102946971).
* 1-Phosphatidyl-D-myo-inositol 4,5-bisphosphate => Phosphatidylinositol-3,4,5-trisphosphate. ATP + 1-Phosphatidyl-D-myo-inositol 4,5-bisphosphate <=> ADP + Phosphatidylinositol-3,4,5-trisphosphate (R04545, EC 2.7.1.153). Catalysed by phosphatidylinositol-4,5-bisphosphate 3-kinase catalytic subunit alpha/beta/delta: PIK3CA (102929971), PIK3CD (102932183), PIK3CB (102936956), 119565006; phosphatidylinositol-4,5-bisphosphate 3-kinase catalytic subunit gamma: PIK3CG (102945282).
* Phosphatidylinositol-3,4,5-trisphosphate => 1-Phosphatidyl-1D-myo-inositol 3,4-bisphosphate. Phosphatidylinositol-3,4,5-trisphosphate + H2O <=> 1-Phosphatidyl-1D-myo-inositol 3,4-bisphosphate + Orthophosphate (R09827, EC 3.1.3.36, 3.1.3.86). Catalysed by inositol polyphosphate 5-phosphatase INPP5B/F: INPP5B, OCRL; phosphatidylinositol-3,4,5-trisphosphate 5-phosphatase 1: INPP5D (102935566); phosphatidylinositol-3,4,5-trisphosphate 5-phosphatase 2: 102929300, INPPL1 (102929354); inositol polyphosphate 5-phosphatase INPP5E: INPP5E; synaptojanin: SYNJ1, SYNJ2.
* 1-Phosphatidyl-1D-myo-inositol 3,5-bisphosphate => 1-Phosphatidyl-1D-myo-inositol 3-phosphate. 1-Phosphatidyl-1D-myo-inositol 3,5-bisphosphate + H2O <=> 1-Phosphatidyl-1D-myo-inositol 3-phosphate + Orthophosphate (R12124, EC 3.1.3.-). Catalysed by phosphatidylinositol 3,5-bisphosphate 5-phosphatase: FIG4 (102944506).
* 1-Phosphatidyl-1D-myo-inositol 4-phosphate => 1-Phosphatidyl-D-myo-inositol. 1-Phosphatidyl-1D-myo-inositol 4-phosphate + H2O <=> 1-Phosphatidyl-D-myo-inositol + Orthophosphate (R11680, EC 3.1.3.-). Catalysed by phosphatidylinositol 4-phosphatase: SACM1L (102943791); phosphatidylinositol 4-phosphatase: INPP5F (102939221).
* D-myo-Inositol 1,4,5-trisphosphate => 1D-myo-Inositol 1,4-bisphosphate. D-myo-Inositol 1,4,5-trisphosphate + H2O <=> 1D-myo-Inositol 1,4-bisphosphate + Orthophosphate (R03394, EC 3.1.3.56). Catalysed by inositol polyphosphate 5-phosphatase INPP5A: INPP5A; inositol polyphosphate 5-phosphatase INPP5J/K: INPP5J, INPP5K.
* 1D-myo-Inositol 1,4-bisphosphate => myo-Inositol 4-phosphate. 1D-myo-Inositol 1,4-bisphosphate + H2O <=> myo-Inositol 4-phosphate + Orthophosphate (R03393, EC 3.1.3.57). Catalysed by inositol polyphosphate 1-phosphatase: INPP1, 102947691.
* myo-Inositol 4-phosphate => myo-Inositol. myo-Inositol 4-phosphate + H2O <=> myo-Inositol + Orthophosphate (R01186, EC 3.1.3.25). Catalysed by myo-inositol-1(or 4)-monophosphatase: IMPA2, IMPA1.
* D-myo-Inositol 1,4,5-trisphosphate => 1D-myo-Inositol 1,4,5,6-tetrakisphosphate. ATP + D-myo-Inositol 1,4,5-trisphosphate <=> ADP + 1D-myo-Inositol 1,4,5,6-tetrakisphosphate (R05800, EC 2.7.1.151). Catalysed by inositol-polyphosphate multikinase: IPMK.
* 1D-myo-Inositol 1,4,5,6-tetrakisphosphate => 1D-myo-Inositol 1,3,4,5,6-pentakisphosphate. ATP + 1D-myo-Inositol 1,4,5,6-tetrakisphosphate <=> ADP + 1D-myo-Inositol 1,3,4,5,6-pentakisphosphate (R05801, EC 2.7.1.151). Catalysed by inositol-polyphosphate multikinase: IPMK.
* 1D-myo-Inositol 1,3,4,5-tetrakisphosphate => D-myo-Inositol 1,4,5-trisphosphate. 1D-myo-Inositol 1,3,4,5-tetrakisphosphate + H2O <=> D-myo-Inositol 1,4,5-trisphosphate + Orthophosphate (R03434, EC 3.1.3.62). Catalysed by multiple inositol-polyphosphate phosphatase / 2,3-bisphosphoglycerate 3-phosphatase: MINPP1 (102941827).
* 1D-myo-Inositol 1,3,4-trisphosphate => 1D-myo-Inositol 1,3,4,5-tetrakisphosphate. ATP + 1D-myo-Inositol 1,3,4-trisphosphate <=> ADP + 1D-myo-Inositol 1,3,4,5-tetrakisphosphate (R03428, EC 2.7.1.159). Catalysed by inositol-1,3,4-trisphosphate 5/6-kinase / inositol-tetrakisphosphate 1-kinase: 102932685, ITPK1.
* Phytic acid => 1-Diphosinositol pentakisphosphate. ATP + Phytic acid <=> ADP + 1-Diphosinositol pentakisphosphate (R05799, EC 2.7.4.24). Catalysed by inositol-hexakisphosphate/diphosphoinositol-pentakisphosphate 1-kinase: PPIP5K1 (102934620), PPIP5K2 (102946417).
* 1-Diphosinositol pentakisphosphate => 1D-myo-Inositol 1,5-bis(diphosphate) 2,3,4,6-tetrakisphosphate. ATP + 1-Diphosinositol pentakisphosphate <=> ADP + 1D-myo-Inositol 1,5-bis(diphosphate) 2,3,4,6-tetrakisphosphate (R10548, EC 2.7.4.21). Catalysed by inositol-hexakisphosphate 5-kinase: IP6K1 (102940234), IP6K3 (102946244), IP6K2 (102946917).
* Phytic acid => 5-PP-InsP5. ATP + Phytic acid <=> ADP + 5-PP-InsP5 (R09087, EC 2.7.4.21). Catalysed by inositol-hexakisphosphate 5-kinase: IP6K1, IP6K3, IP6K2.
* 5-PP-InsP5 => 1D-myo-Inositol 1,5-bis(diphosphate) 2,3,4,6-tetrakisphosphate. ATP + 5-PP-InsP5 <=> ADP + 1D-myo-Inositol 1,5-bis(diphosphate) 2,3,4,6-tetrakisphosphate (R08964, EC 2.7.4.24). Catalysed by inositol-hexakisphosphate/diphosphoinositol-pentakisphosphate 1-kinase: PPIP5K1, PPIP5K2.
* D-myo-Inositol 1,3-bisphosphate => Inositol 1-phosphate. D-myo-Inositol 1,3-bisphosphate + H2O <=> Inositol 1-phosphate + Orthophosphate (R03330, EC 3.1.3.64). Catalysed by myotubularin: MTM1.
* 1D-myo-Inositol 3,4,5,6-tetrakisphosphate <=> 1D-myo-Inositol 1,3,4,5,6-pentakisphosphate. ATP + 1D-myo-Inositol 3,4,5,6-tetrakisphosphate <=> ADP + 1D-myo-Inositol 1,3,4,5,6-pentakisphosphate (R03479, EC 2.7.1.134). Catalysed by inositol-1,3,4-trisphosphate 5/6-kinase / inositol-tetrakisphosphate 1-kinase: 102932685, ITPK1.
* D-Glucose 6-phosphate <=> 1D-myo-Inositol 3-phosphate (R07324, EC 5.5.1.4). Catalysed by myo-inositol-1-phosphate synthase: ISYNA1 (102937925).

This pathway is Inositol phosphate metabolism - Chelonia mydas (green sea turtle).
KEGG pathway cmy00562
Class: Metabolism > Carbohydrate metabolism

## Modules complete in this genome
* Inositol phosphate metabolism, PI=> PIP2 => Ins(1,4,5)P3 => Ins(1,3,4,5)P4 (M00130)
* Inositol phosphate metabolism, Ins(1,3,4,5)P4 => Ins(1,3,4)P3 => myo-inositol (M00131)
* Inositol phosphate metabolism, Ins(1,3,4)P3 => phytate (M00132)
